Organism: Dioscorea dumetorum
Source: MapMan bin assignment (PLAZA 5.0)

Biosynthesis (21):
DDU272G0189, DDU305G0005, DDU407G0366, DDU439G0006, DDU468G0004, DDU509G0179, DDU512G0238, DDU544G0016, DDU547G0002, DDU547G0012, DDU599G0033, DDU599G0034, DDU642G0017, DDU693G0416, DDU693G0422, DDU693G0730, DDU693G0839, DDU829G0005, DDU858G0017, DDU879G0008, DDU879G0548

Perception and signalling (36):
DDU509G0320, DDU787G0014, DDU314G0086, DDU029G0137, DDU613G0681, DDU188G0014, DDU314G0308, DDU059G0205, DDU229G0005, DDU440G0127, DDU524G0460, DDU359G0005, DDU879G0199, DDU612G0048, DDU313G0003, DDU721G0093, DDU022G0036, DDU256G0111, DDU796G0003, DDU377G0014, DDU256G0452, DDU512G0080, DDU613G0696, DDU256G0360, DDU613G0472,
DDU314G0326, DDU556G0321, DDU102G0204, DDU110G0014, DDU879G0191, DDU556G0034, DDU879G0340, DDU059G0182, DDU009G0084, DDU230G0007, DDU613G0675

Conjugation and degradation (5):
DDU612G0060, DDU613G0248, DDU361G0010, DDU544G0030, DDU468G0008

Transport (2):
DDU521G0105, DDU624G0041

MapMan bin: Phytohormone action > abscisic acid
Identifier: 11.1
Parent bin: Phytohormone action
Child terms with annotated genes: Phytohormone action > abscisic acid > biosynthesis (21); Phytohormone action > abscisic acid > perception and signalling (36); Phytohormone action > abscisic acid > conjugation and degradation (5); Phytohormone action > abscisic acid > transport (2)
